Glycine biosynthesis in Paenibacillus pectinilyticus

Class: Amino-acid biosynthesis. Proteins placed by automatic annotation (unreviewed entries).

Sub-pathway: glycine from L-serine
Step 1 of 1: glycine hydroxymethyltransferase (EC 2.1.2.1). Genes: glyA (A8709_20285, A0A1C0ZY86), glyA (A8709_09750, A0A1C1A5R9)
  (6R)-5,10-methylene-5,6,7,8-tetrahydrofolate + glycine + H2O = (6S)-5,6,7,8-tetrahydrofolate + L-serine [RHEA:15481]
